Pathway: Polyketide sugar unit biosynthesis - Mangrovimonas sp. YM274
KEGG pathway mang00523
Organism: Mangrovimonas sp. YM274 (Prokaryotes > Bacteria > Bacteroidota > Mangrovimonas)
Genes are placed on KEGG's reference pathway by orthology. The organism may not use every step.
Class: Metabolism > Metabolism of terpenoids and polyketides

[dTDP-L-Rha biosynthesis, Glc-1P => dTDP-L-Rha (module M00793, complete in this genome)]
Step 1: D-Glucose 1-phosphate => dTDP-glucose. dTTP + D-Glucose 1-phosphate <=> Diphosphate + dTDP-glucose (R02328, EC 2.7.7.24). Catalysed by glucose-1-phosphate thymidylyltransferase: RBH95_00640, rfbA (RBH95_00880).
Step 2: dTDP-glucose => dTDP-4-oxo-6-deoxy-D-glucose. dTDP-glucose <=> dTDP-4-oxo-6-deoxy-D-glucose + H2O (R06513, EC 4.2.1.46). Catalysed by dTDP-glucose 4,6-dehydratase: rfbB (RBH95_00885).
Step 3: dTDP-4-oxo-6-deoxy-D-glucose <=> dTDP-4-dehydro-beta-L-rhamnose (R06514, EC 5.1.3.13). Catalysed by dTDP-4-dehydrorhamnose 3,5-epimerase: rfbC (RBH95_00875).
Step 4: dTDP-4-dehydro-beta-L-rhamnose => dTDP-L-rhamnose. dTDP-L-rhamnose + NADP+ <=> dTDP-4-dehydro-beta-L-rhamnose + NADPH + H+ (R02777, EC 1.1.1.133). Catalysed by dTDP-4-dehydrorhamnose reductase: rfbD (RBH95_00870).

[Compounds on the reference map, across all species]
D-Glucose 1-phosphate; dTDP-4-dehydro-beta-L-rhamnose; dTDP-glucose; dTDP-6-deoxy-beta-L-talose; dTDP-L-rhamnose; dTDP-4-amino-4,6-dideoxy-D-glucose; dTDP-D-glucuronate; dTDP-3,4-dioxo-2,6-dideoxy-D-glucose; dTDP-D-fucose; dTDP-4-dimethylamino-4,6-dideoxy-5-C-methyl-D-allose; dTDP-4-oxo-5-C-methyl-L-rhamnose; dTDP-4-amino-4,6-dideoxy-5-C-methyl-D-allose; dTDP-4-oxo-6-deoxy-D-glucose; dTDP-3-oxo-6-deoxy-D-glucose; dTDP-3-oxo-4,6-dideoxy-D-glucose; dTDP-3-amino-3,4,6-trideoxy-D-glucose; dTDP-D-desosamine; dTDP-6-deoxy-D-allose; dTDP-3-methyl-4-oxo-2,6-dideoxy-L-allose; dTDP-L-mycarose; Maltol; dTDP-L-megosamine; dTDP-L-olivose; dTDP-L-oleandrose; dTDP-4-oxo-2,6-dideoxy-D-glucose; dTDP-3-amino-3,6-dideoxy-D-glucose; dTDP-4-oxo-6-deoxy-D-allose; dTDP-4-oxo-2,6-dideoxy-L-mannose; dTDP-4-oxo-2,6-dideoxy-D-allose; dTDP-D-mycaminose; dTDP-3-amino-2,3,6-trideoxy-4-keto-D-glucose; dTDP-5-dimethyl-L-lyxose; dTDP-3-oxo-2,6-dideoxy-D-glucose; dTDP-2,6-dideoxy-D-kanosamine; dTDP-D-angolosamine; dTDP-4-oxo-2,3,6-trideoxy-D-glucose; dTDP-4-amino-2,3,4,6-tetradeoxy-D-glucose; dTDP-D-forosamine; dTDP-3-methyl-4-oxo-2,6-dideoxy-D-glucose; dTDP-3-amino-3,6-dideoxy-alpha-D-galactopyranose; dTDP-3-dimethylamino-3,6-dideoxy-alpha-D-galactopyranose; dTDP-3-dehydro-6-deoxy-alpha-D-galactopyranose; dTDP-3-acetamido-3,6-dideoxy-alpha-D-galactopyranose; dTDP-alpha-D-fucofuranose; dTDP-3-O-methyl-4-oxo-2,6-dideoxy-L-mannose; dTDP-3-N,N-dimethylamino-2,3,6-trideoxy-4-keto-D-glucose; dTDP-3-N,N-dimethylamino-4-oxo-2,3,6-trideoxy-L-allose; dTDP-4-hydroxyamino-4,6-dideoxy-alpha-D-glucose; dTDP-4-deoxy-4-thio-alpha-D-digitoxose; dTDP-3-O-methyl-beta-L-rhamnose; dTDP-4-oxo-alpha-D-xylose; dTDP-4-oxo-2-deoxy-alpha-D-pentos-2-ene; dTDP-4-oxo-2-deoxy-beta-L-xylose; dTDP-4-amino-2,4-dideoxy-beta-L-xylose; dTDP-4-methylamino-2,4-dideoxy-beta-L-xylose; dTDP-4-ethylamino-3-O-methyl-2,4-dideoxy-L-threo-pentopyranose; dTDP-3-methyl-4-oxo-alpha-D-ribopyranose; dTDP-madurosamine

[Modules complete in this genome]
  dTDP-L-Rha biosynthesis, Glc-1P => dTDP-L-Rha (M00793)

[Related pathways]
  Novobiocin biosynthesis; Amino sugar and nucleotide sugar metabolism; Streptomycin biosynthesis
